Organism: Zea mays
Source: MapMan bin assignment (PLAZA 5.0)

Genes assigned to this bin (2):
- LOC100383547 (uncharacterized LOC100383547)
- LOC103632291 (phosphomannomutase/phosphoglucomutase)

MapMan bin: Carbohydrate metabolism > mannose metabolism > phosphomannomutase
Identifier: 3.6.2
Parent bin: Carbohydrate metabolism > mannose metabolism
